FAD biosynthesis in Actinotalea fermentans

Class: Cofactor biosynthesis. Proteins placed by automatic annotation (unreviewed entries).

Sub-pathway: FAD from FMN
Step 1 of 1: FAD synthase (EC 2.7.7.2); riboflavin kinase (EC 2.7.1.26). Genes: AFE02nite_10440 (A0A511YVU3)
  FMN + ATP + H(+) = FAD + diphosphate [RHEA:17237]
  riboflavin + ATP = FMN + ADP + H(+) [RHEA:14357]
